L-tryptophan biosynthesis in Schizosaccharomyces octosporus yFS286

Class: Amino-acid biosynthesis. Proteins placed by automatic annotation (unreviewed entries).

Sub-pathway: L-tryptophan from chorismate
Step 4 of 5: indole-3-glycerol-phosphate synthase (EC 4.1.1.48); phosphoribosylanthranilate isomerase (EC 5.3.1.24); anthranilate synthase (EC 4.1.3.27). Genes: SOCG_00651 (S9RFM9)
  1-(2-carboxyphenylamino)-1-deoxy-D-ribulose 5-phosphate + H(+) = (1S,2R)-1-C-(indol-3-yl)glycerol 3-phosphate + CO2 + H2O [RHEA:23476]
  N-(5-phospho-beta-D-ribosyl)anthranilate = 1-(2-carboxyphenylamino)-1-deoxy-D-ribulose 5-phosphate [RHEA:21540]
  chorismate + L-glutamine = anthranilate + pyruvate + L-glutamate + H(+) [RHEA:21732]
Step 5 of 5: tryptophan synthase (EC 4.2.1.20). Genes: SOCG_04228 (S9R9C4)
  (1S,2R)-1-C-(indol-3-yl)glycerol 3-phosphate + L-serine = D-glyceraldehyde 3-phosphate + L-tryptophan + H2O [RHEA:10532]

Not placed at a step:
Other members. Genes: SOCG_04118 (S9R9L8)
